Glycolysis in Pseudalkalibacillus hwajinpoensis KcN21-2

Genome GCF_020524205.2 (Bacilli); 12 of 18 orthologous groups present.

- Pgi, Glucose-6-phosphate isomerase (COG0166; EC 5.3.1.9): LC071_RS06845 (WP_226615040.1, 453 aa)
- OxdD, Oxalate decarboxylase/archaeal phosphoglucose isomerase (COG2140; EC 5.3.1.9): LC071_RS09715 (WP_226615614.1, 188 aa), LC071_RS18250 (WP_226611891.1, 197 aa)
- PfkA, 6-phosphofructokinase, ATP- or PPi-dependent (COG0205; EC 2.7.1.11;EC 2.7.1.90): LC071_RS05590 (WP_226614638.1, 319 aa), LC071_RS08710 (WP_306109513.1, 324 aa), LC071_RS08715 (WP_306109514.1, 79 aa)
- RbsK, 6-phosphofructokinase, ribokinase family (COG0524; EC 2.7.1.11): LC071_RS06280 (WP_226614873.1, 318 aa), LC071_RS09120 (WP_306109529.1, 318 aa), LC071_RS09135 (WP_306109530.1, 252 aa), LC071_RS09140 (WP_306109531.1, 67 aa), LC071_RS09825 (WP_226615634.1, 318 aa), LC071_RS16310 (WP_226616310.1, 296 aa), LC071_RS18820 (WP_226612085.1, 322 aa)
- Fba, Fructose bisphosphate aldolase, class II (COG0191; EC 4.1.2.13): LC071_RS01255 (WP_306109316.1, 277 aa), LC071_RS08700 (WP_306109511.1, 296 aa), LC071_RS10535 (WP_226615748.1, 287 aa)
- Fba1, Fructose bisphosphate aldolase, class I (COG3588; EC 4.1.2.13): LC071_RS01985 (WP_226613512.1, 296 aa)
- TpiA, Triosephosphate isomerase (COG0149; EC 5.3.1.1): LC071_RS08045 (WP_226615235.1, 253 aa)
- GapA, Glyceraldehyde-3-phosphate dehydrogenase (COG0057; EC 1.2.1.12): LC071_RS05500 (WP_194219316.1, 342 aa), LC071_RS08055 (WP_194218790.1, 335 aa)
- Pgk, 3-phosphoglycerate kinase (COG0126; EC 2.7.2.3): LC071_RS08050 (WP_226615236.1, 394 aa)
- GpmI, Phosphoglycerate mutase, BPG-independent (COG0696; EC 5.4.2.12): LC071_RS08040 (WP_306109492.1, 510 aa)
- Eno, Enolase (COG0148; EC 4.2.1.11): LC071_RS08035 (WP_224882172.1, 429 aa)
- PykF, Pyruvate kinase (COG0469; EC 2.7.1.40): LC071_RS05585 (WP_226614637.1, 584 aa)
Not found in this genome: Glk (COG0837), Hxk (COG5026), Pfk2 (COG4809), FbaB (COG1830), GpmA (COG0588), ApgM (COG3635)
